16S rRNA modification in Thermoanaerobacter italicus Ab9

Genome GCF_000025645.1 (Clostridia); 10 of 16 orthologous groups present.

- RsmA, 16S rRNA A1518 and A1519 N6-dimethyltransferase RsmA/KsgA/DIM1 (COG0030; EC 2.1.1.182): THIT_RS00550 (WP_012994277.1, 272 aa)
  adenosine(1518)/adenosine(1519) in 16S rRNA + 4 S-adenosyl-L-methionine = N(6)-dimethyladenosine(1518)/N(6)-dimethyladenosine(1519) in 16S rRNA + 4 S-adenosyl-L-homocysteine + 4 H(+)
- RsmB, 16S rRNA C967 or C1407 C5-methylase, RsmB/RsmF family (COG0144; EC 2.1.1.176): THIT_RS06520 (WP_012995359.1, 444 aa), THIT_RS09145 (WP_012995787.1, 459 aa)
  cytidine(967) in 16S rRNA + S-adenosyl-L-methionine = 5-methylcytidine(967) in 16S rRNA + S-adenosyl-L-homocysteine + H(+)
- RsmD, 16S rRNA G966 N2-methylase RsmD (COG0742; EC 2.1.1.171): THIT_RS06445 (WP_012995344.1, 184 aa)
  guanosine(966) in 16S rRNA + S-adenosyl-L-methionine = N(2)-methylguanosine(966) in 16S rRNA + S-adenosyl-L-homocysteine + H(+)
- RsmE, 16S rRNA U1498 N3-methylase RsmE (COG1385; EC 2.1.1.193): THIT_RS04495 (WP_012994980.1, 245 aa)
  uridine(1498) in 16S rRNA + S-adenosyl-L-methionine = N(3)-methyluridine(1498) in 16S rRNA + S-adenosyl-L-homocysteine + H(+)
- RsmG, 16S rRNA G527 N7-methylase RsmG (COG0357; EC 2.1.1.170): THIT_RS11960 (WP_012996275.1, 240 aa)
  guanosine(527) in 16S rRNA + S-adenosyl-L-methionine = N(7)-methylguanosine(527) in 16S rRNA + S-adenosyl-L-homocysteine
- RmsH, 16S rRNA C1402 N4-methylase RsmH (COG0275; EC 2.1.1.199): THIT_RS07420 (WP_012995481.1, 308 aa)
  cytidine(1402) in 16S rRNA + S-adenosyl-L-methionine = N(4)-methylcytidine(1402) in 16S rRNA + S-adenosyl-L-homocysteine + H(+)
- RsmI, 16S rRNA C1402 (ribose-2'-O) methylase RsmI (COG0313; EC 2.1.1.198): THIT_RS00505 (WP_012994268.1, 272 aa)
  cytidine(1402) in 16S rRNA + S-adenosyl-L-methionine = 2'-O-methylcytidine(1402) in 16S rRNA + S-adenosyl-L-homocysteine + H(+)
- RimM, 16S rRNA maturation factor RimM (COG0806): THIT_RS06250 (WP_012995308.1, 167 aa)
- RsuA, 16S rRNA U516 or 23S rRNA U2605 pseudouridylate synthase RsuA (COG1187; EC 5.4.99.19): THIT_RS00260 (WP_012994224.1, 240 aa), THIT_RS05625 (WP_012995191.1, 236 aa)
  uridine(516) in 16S rRNA = pseudouridine(516) in 16S rRNA
- YbeY, 16S rRNA maturation RNase YbeY (COG0319): THIT_RS04610 (WP_012995001.1, 159 aa)
Not found in this genome: RsmC (COG2813), IMP4 (COG2136), Nop10 (COG2260), Tsr3 (COG2042), GAR1 (COG3277), RlmE (COG0293)
